# A0A0G2K212
Organism: Rattus norvegicus (translated from human by orthology)
Identifier: A0A0G2K212

Regulation collected from pathway and interaction resources:
- Signalling regulators without a cited paper, each acts on A0A0G2K212: Mapk1 [iPTMnet]
- A0A0G2JSI8 regulates transcription of A0A0G2K212 [HTRIdb; PMID 20610535]
- Foxp3 regulates transcription of A0A0G2K212 [HTRIdb; PMID 20554955]
- Tp53 (Cellular tumor antigen p53) regulates transcription of A0A0G2K212 [HOCOMOCO, PAZAR, DoRothEA confidence C; PMID 21394211]